# LPERR01G32640 targets

Organism: Leersia perrieri
Source: PlantRegMap
Method: promoter motif matches that lie in conserved elements or pass the FunTFBS conservation filter

Targets with a functional binding site (FunTFBS) (14):
LPERR01G38150, LPERR08G14940, LPERR01G05740, LPERR02G06380, LPERR01G22130, LPERR03G15150, LPERR07G18040, LPERR06G08490, LPERR04G14220, LPERR07G22550, LPERR03G22860, LPERR03G32860, LPERR06G03690, LPERR03G07230

Targets with a motif in a conserved element (38):
LPERR06G02460, LPERR03G33040, LPERR05G18730, MLO, LPERR09G06050, LPERR01G12670, LPERR05G09930, LPERR08G04550, LPERR08G13390, LPERR03G03770, LPERR03G30950, LPERR01G19710, LPERR02G27670, LPERR03G13110, LPERR05G00570, LPERR10G06810, LPERR01G38200, LPERR01G34090, LPERR10G15100, LPERR04G20590, LPERR11G07530, LPERR04G12580, LPERR04G12000, LPERR08G17220, LPERR01G36420,
LPERR04G23310, LPERR02G15920, LPERR06G05570, LPERR02G29560, LPERR06G04350, LPERR11G04670, LPERR02G16980, LPERR04G20600, LPERR03G02550, LPERR01G05650, LPERR02G09420, LPERR03G03030, LPERR03G03760
